Mismatch repair - Alkalimarinus sediminis
KEGG pathway asem03430
Organism: Alkalimarinus sediminis (Prokaryotes > Bacteria > other Gammaproteobacteria > Alkalimarinus)
Genes are placed on KEGG's reference pathway by orthology. The organism may not use every step.
Class: Genetic Information Processing > Replication and repair

Genes:
- mutS (NNL22_09970): DNA mismatch repair protein MutS [K03555]
- mutL (NNL22_13835): DNA mismatch repair endonuclease MutL [K03572]
- uvrD (NNL22_15680): DNA helicase II [K03657; EC 5.6.2.4]
- sbcB (NNL22_08940): exodeoxyribonuclease I [K01141; EC 3.1.11.1]
- xseA (NNL22_04245): exodeoxyribonuclease VII large subunit [K03601; EC 3.1.11.6]
- NNL22_12385: exodeoxyribonuclease VII small subunit [K03602; EC 3.1.11.6]
- recJ (NNL22_10755): single-stranded-DNA-specific exonuclease RecJ [K07462; EC 3.1.-.-]
- ssb (NNL22_02165): single-stranded DNA-binding protein [K03111]
- dnaE (NNL22_03220): DNA polymerase III subunit alpha [K02337; EC 2.7.7.7]
- dnaN (NNL22_00030): DNA polymerase III subunit beta [K02338; EC 2.7.7.7]
- dnaX (NNL22_05260): DNA polymerase III subunit gamma/tau [K02343; EC 2.7.7.7]
- holA (NNL22_02615): DNA polymerase III subunit delta [K02340; EC 2.7.7.7]
- NNL22_03085: 3'-5' exonuclease [K02342; EC 2.7.7.7]
- dnaQ (NNL22_05750): DNA polymerase III subunit epsilon [K02342; EC 2.7.7.7]
- NNL22_14245: exonuclease domain-containing protein [K02342; EC 2.7.7.7]
- NNL22_09445: DNA polymerase III subunit chi [K02339; EC 2.7.7.7]
- ligA (NNL22_04980): NAD-dependent DNA ligase LigA [K01972; EC 6.5.1.2]
